Organism: Roseicella frigidaeris. Proteins placed by automatic annotation (unreviewed entries).

Sub-pathway: 5-phospho-alpha-D-ribose 1-diphosphate from D-ribose 5-phosphate (route I)
Step 1 of 1: ribose-phosphate diphosphokinase (EC 2.7.6.1). Genes: prs (DOO78_12200, A0A327M7W9)
  D-ribose 5-phosphate + ATP = 5-phospho-alpha-D-ribose 1-diphosphate + AMP + H(+) [RHEA:15609]

Sub-pathway: 5-phospho-alpha-D-ribose 1-diphosphate from D-ribose 5-phosphate (route II)
Step 3 of 3: ribose 1,5-bisphosphate phosphokinase (EC 2.7.4.23). Genes: phnN (DOO78_04170, A0A327MCB8)
  alpha-D-ribose 1,5-bisphosphate + ATP = 5-phospho-alpha-D-ribose 1-diphosphate + ADP [RHEA:20109]

Pathway: 5-phospho-alpha-D-ribose 1-diphosphate biosynthesis (metabolic intermediate biosynthesis) in Roseicella frigidaeris.
